L-cysteine biosynthesis in Coleophoma cylindrospora

Class: Amino-acid biosynthesis. Proteins placed by automatic annotation (unreviewed entries).

Sub-pathway: L-cysteine from L-homocysteine and L-serine
Step 1 of 2: cystathionine beta-synthase (EC 4.2.1.22). Genes: BP6252_12721 (A0A3D8QDX8)
  L-homocysteine + L-serine = L,L-cystathionine + H2O [RHEA:10112]
